Amino sugar and nucleotide sugar metabolism in Leishmania donovani
Subsystem of Path2Models BMID000000142254, a genome-scale metabolic model of Leishmania donovani. It holds 22 reactions and 20 genes.
The model assigns no subsystems; reactions are grouped by the KEGG pathway of their KEGG reaction, so a group may be only a fragment of its pathway. Arrows are two-way because the pipeline did not curate directions.

1. ATP:6-deoxy-L-galactose 1-phosphotransferase, EC 2.7.1.52
   H(+) + beta-L-fucose 1-phosphate(2-) + ADP <-> ATP + L-fucose  (intracellular)
   Genes: LDBPK_160450

2. UDP-glucose 4-epimerase, EC 5.1.3.2
   UDP-D-glucose(2-) <-> UDP-alpha-D-galactose  (intracellular)
   Genes: LDBPK_332430

3. ATP:D-galactose 1-phosphotransferase, EC 2.7.1.6
   H(+) + alpha-D-galactose 1-phosphate(2-) + ADP <-> ATP + D-galactopyranose  (intracellular)
   Genes: LDBPK_352790

4. N-Acetyl-D-glucosamine 1-phosphate 1,6-phosphomutase, EC 5.4.2.3
   N-acetyl-D-glucosamine 6-phosphate <-> N-acetyl-alpha-D-glucosamine 1-phosphate(2-)  (intracellular)
   Genes: LDBPK_070930

5. UTP:N-acetyl-alpha-D-glucosamine-1-phosphate uridylyltransferase, EC 2.7.7.23
   H(+) + diphosphate(3-) + UDP-N-acetyl-alpha-D-glucosamine(2-) <-> H(+) + UTP (3-) + N-acetyl-alpha-D-glucosamine 1-phosphate(2-)  (intracellular)
   Genes: LDBPK_332650

6. UTP:alpha-D-glucose-1-phosphate uridylyltransferase, EC 2.7.7.9
   H(+) + diphosphate(3-) + UDP-D-glucose(2-) <-> H(+) + UTP (3-) + alpha-D-glucose 1-phosphate(2-)  (intracellular)
   Genes: LDBPK_180990

7. alpha-D-Glucose 1-phosphate 1,6-phosphomutase, EC 5.4.2.10, 5.4.2.2, 5.4.2.5, 5.4.2.6, 5.4.2.8
   alpha-D-glucose 6-phosphate(2-) <-> alpha-D-glucose 1-phosphate(2-)  (intracellular)
   Genes: LDBPK_210700

8. N-Acetyl-D-glucosamine-6-phosphate amidohydrolase, EC 3.5.1.25
   H2O + N-acetyl-D-glucosamine 6-phosphate <-> acetate + 2-ammonio-2-deoxy-D-glucopyranose 6-phosphate(1-)  (intracellular)
   Genes: LDBPK_360040 or LDBPK_283250

9. L-glutamine:D-fructose-6-phosphate isomerase (deaminating), EC 2.6.1.16
   L-glutamine zwitterion + beta-D-fructofuranose 6-phosphate(2-) <-> 2-ammonio-2-deoxy-D-glucopyranose 6-phosphate(1-) + L-glutamate  (intracellular)
   Genes: LDBPK_060980 or LDBPK_323460

10. D-glucosamine-6-phosphate aminohydrolase (ketol isomerizing), EC 3.5.99.6
   H2O + 2-ammonio-2-deoxy-D-glucopyranose 6-phosphate(1-) <-> NH4(+) + beta-D-fructofuranose 6-phosphate(2-)  (intracellular)
   Genes: LDBPK_323460 or LDBPK_060980

11. alpha-D-Glucose 6-phosphate ketol-isomerase, EC 5.3.1.9
   beta-D-fructofuranose 6-phosphate(2-) <-> alpha-D-glucose 6-phosphate(2-)  (intracellular)
   Genes: LDBPK_120490

12. ATP:alpha-D-glucose 6-phosphotransferase, EC 2.7.1.1, 2.7.1.2
   H(+) + alpha-D-glucose 6-phosphate(2-) + ADP <-> ATP + alpha-D-glucose  (intracellular)
   Genes: LDBPK_362450 or LDBPK_210300

13. Polyphosphate:D-glucose 6-phosphotransferase, EC 2.7.1.63
   an oligophosphate + alpha-D-glucose <-> an oligophosphate + alpha-D-glucose 6-phosphate(2-)  (intracellular)
   Genes: LDBPK_210300 or LDBPK_362450

14. ATP:D-fructose 6-phosphotransferase, EC 2.7.1.1, 2.7.1.4
   H(+) + ADP + beta-D-fructofuranose 6-phosphate(2-) <-> beta-D-fructofuranose + ATP  (intracellular)
   Genes: LDBPK_210300

15. D-mannose-6-phosphate aldose-ketose-isomerase, EC 5.3.1.8
   beta-D-fructofuranose 6-phosphate(2-) <-> D-mannopyranose 6-phosphate(2-)  (intracellular)
   Genes: LDBPK_321660

16. ATP:D-mannose 6-phosphotransferase, EC 2.7.1.1, 2.7.1.7
   H(+) + D-mannopyranose 6-phosphate(2-) + ADP <-> D-mannopyranose + ATP  (intracellular)
   Genes: LDBPK_210300

17. Protein-N(pai)-phosphohistidine:sugar N(pai)-phosphotransferase, EC 2.7.1.69
   2 H(+) + D-mannopyranose 6-phosphate(2-) + Protein histidine <-> D-mannopyranose + Protein N(pi)-phospho-L-histidine  (intracellular)
   Genes: LDBPK_210300

18. acetyl-CoA:D-glucosamine-6-phosphate N-acetyltransferase, EC 2.3.1.4
   H(+) + CoA + N-acetyl-D-glucosamine 6-phosphate <-> acetyl-CoA(4-) + 2-ammonio-2-deoxy-D-glucopyranose 6-phosphate(1-)  (intracellular)
   Genes: LDBPK_283250 or LDBPK_360040

19. ATP:D-glucosamine 6-phosphotransferase, EC 2.7.1.1, 2.7.1.59, 2.7.1.8
   H(+) + 2-ammonio-2-deoxy-D-glucopyranose 6-phosphate(1-) + ADP <-> ATP + 2-ammonio-2-deoxy-D-glucopyranose  (intracellular)
   Genes: LDBPK_210300

20. NADH:ferricytochrome-b5 oxidoreductase, EC 1.6.2.2
   2 ferrocytochrome b5 + NAD(+) <-> NADH(2-) + 2 ferricytochrome b5  (intracellular)
   Genes: LDBPK_130960 or LDBPK_150050 or LDBPK_220590 or LDBPK_220600

21. GTP:alpha-D-mannose-1-phosphate guanylyltransferase, EC 2.7.7.13
   H(+) + GTP + alpha-D-mannose 1-phosphate(2-) <-> diphosphate(3-) + GDP-alpha-D-mannose  (intracellular)
   Genes: LDBPK_230120

22. GDP:D-mannose-1-phosphate guanylyltransferase, EC 2.7.7.22
   H(+) + GDP-alpha-D-mannose + phosphate <-> H(+) + GDP(2-) + alpha-D-mannose 1-phosphate(2-)  (intracellular)
   Genes: LDBPK_230120